Organism: Chlamydomonas reinhardtii
Source: MapMan bin assignment (MapMan 3, JGI v5.5)

Secretory pathway (1):
- CHLRE_11g467655v5 (uncharacterized protein)

MapMan bin: protein > degradation > serine protease;protein > targeting
Parent bin: protein > degradation > serine protease;protein
Child terms with annotated genes: protein > degradation > serine protease;protein > targeting > secretory pathway (1)
